# IGLC7
Organism: Homo sapiens
Evidence: text mining, prediction, high-throughput screens or automatic expansion of pathway diagrams; not curated as such by hand
Identifier: A0M8Q6
Protein name: Immunoglobulin lambda constant 7

Text-mined or predicted regulation:
- Transcription factors without a cited paper, each regulates transcription of IGLC7: CTCF, E2F1, EGR1, ESR1, FOS, FOXA1, GATA2, GATA3, HNF4A, STAT1, TFAP2C, ZNF263 [PAZAR, DoRothEA confidence D]; MEF2B, NR4A1, THAP1 [ReMap, DoRothEA confidence D]

Intercellular roles and location: cell surface, ecm, extracellular, plasma membrane, secreted